Organism: Streptoalloteichus hindustanus. Proteins placed by automatic annotation (unreviewed entries).

Sub-pathway: L-kynurenine from L-tryptophan
Step 1 of 2: tryptophan 2,3-dioxygenase (EC 1.13.11.11). Genes: kynA (SAMN05444320_11127, A0A1M5L928)
  L-tryptophan + O2 = N-formyl-L-kynurenine [RHEA:24536]

Pathway: L-tryptophan degradation via kynurenine pathway (amino-acid degradation) in Streptoalloteichus hindustanus.
